Valine, leucine and isoleucine biosynthesis - Dasypus novemcinctus (nine-banded armadillo)
KEGG pathway dnm00290
Organism: Dasypus novemcinctus (nine-banded armadillo) (Eukaryotes > Animals > Mammals > other Eutheria)
Projected from a reference pathway through KEGG orthologs, so not all of it need apply to this organism.
Class: Metabolism > Amino acid metabolism

Reactions
* 3-Methyl-2-oxobutanoic acid => L-Valine. L-Valine + 2-Oxoglutarate <=> 3-Methyl-2-oxobutanoic acid + L-Glutamate (R01214, EC 2.6.1.42). Catalysed by branched-chain amino acid aminotransferase: BCAT2 (101438476), BCAT1 (101445796).
* (S)-3-Methyl-2-oxopentanoic acid => L-Isoleucine. L-Isoleucine + 2-Oxoglutarate <=> (S)-3-Methyl-2-oxopentanoic acid + L-Glutamate (R02199, EC 2.6.1.42). Catalysed by branched-chain amino acid aminotransferase: BCAT2, BCAT1.
* L-Threonine => 2-Oxobutanoate. L-Threonine <=> 2-Oxobutanoate + Ammonia (R00996, EC 4.3.1.19). Catalysed by L-serine/L-threonine ammonia-lyase: SDSL (101434129), SDS (101439397).
* L-Leucine <=> 4-Methyl-2-oxopentanoate. L-Leucine + 2-Oxoglutarate <=> 4-Methyl-2-oxopentanoate + L-Glutamate (R01090, EC 2.6.1.42). Catalysed by branched-chain amino acid aminotransferase: BCAT2, BCAT1.
